A KEGG organism pathway
Organism: Corynebacterium hesseae (Prokaryotes > Bacteria > Actinomycetota > Corynebacterium)
The steps and any description are KEGG's general ones. This genome's genes are matched to them by orthology.
Only part of this genome's gene assignments is listed here.

Reactions:
- Glutaryl-CoA => Crotonoyl-CoA. Glutaryl-CoA + Electron-transferring flavoprotein <=> Crotonoyl-CoA + Reduced electron-transferring flavoprotein + CO2 (R02488, EC 1.3.8.6). Catalysed by glutaryl-CoA dehydrogenase: R3O64_02820.
- Acetoacetyl-CoA => Acetyl-CoA. 2 Acetyl-CoA <=> CoA + Acetoacetyl-CoA (R00238, EC 2.3.1.9). Catalysed by acetyl-CoA C-acetyltransferase: R3O64_02895, R3O64_04495.

This pathway is Benzoate degradation - Corynebacterium hesseae.
KEGG pathway ches00362
Class: Metabolism > Xenobiotics biodegradation and metabolism
